Organism: Pseudonocardia autotrophica NBRC 12743, genome GCF_003945385.1 (Actinomycetota); 18 of 20 orthologous groups of one pathway present.

- PurF, Glutamine phosphoribosylpyrophosphate amidotransferase (COG0034; EC 2.4.2.14): Pdca_RS02525 (WP_085913685.1, 512 aa)
- PurD, Phosphoribosylamine-glycine ligase (COG0151; EC 6.3.4.13): Pdca_RS02405 (WP_085913607.1, 419 aa)
- PurN, Folate-dependent phosphoribosylglycinamide formyltransferase (COG0299; EC 2.1.2.2): Pdca_RS28370 (WP_174824371.1, 204 aa)
- PurT, Formate-dependent phosphoribosylglycinamide formyltransferase (COG0027; EC 2.1.2.-): Pdca_RS15740 (WP_085913876.1, 392 aa)
- PurU, Formyltetrahydrofolate hydrolase (COG0788; EC 3.5.1.10): Pdca_RS03585 (WP_085914458.1, 292 aa), Pdca_RS04815 (WP_232021625.1, 276 aa), Pdca_RS07095 (WP_085914047.1, 282 aa), Pdca_RS23765 (WP_085913221.1, 290 aa), Pdca_RS32170 (WP_085913385.1, 305 aa)
- PurL1, Phosphoribosylformylglycinamidine (FGAM) synthase, synthetase domain (COG0046; EC 6.3.5.3): Pdca_RS02515 (WP_232021384.1, 776 aa)
- PurL2, Phosphoribosylformylglycinamidine (FGAM) synthase, glutamine amidotransferase domain (COG0047; EC 6.3.5.3): Pdca_RS02510 (WP_085913590.1, 225 aa)
- PurS, Phosphoribosylformylglycinamidine (FGAM) synthase, PurS subunit (COG1828; EC 6.3.5.3): Pdca_RS02505 (WP_029239885.1, 77 aa)
- PurM, Phosphoribosylaminoimidazole (AIR) synthetase (COG0150; EC 6.3.3.1): Pdca_RS02530 (WP_085913587.1, 365 aa)
- PurK, Phosphoribosylaminoimidazole carboxylase (NCAIR synthetase) (COG0026; EC 6.3.4.18): Pdca_RS27970 (WP_269462818.1, 406 aa)
- PurE, Phosphoribosylcarboxyaminoimidazole (NCAIR) mutase (COG0041; EC 5.4.99.18): Pdca_RS27965 (WP_085914802.1, 171 aa)
- PurC, Phosphoribosylaminoimidazole-succinocarboxamide (SAICAR) synthase (COG0152; EC 6.3.2.6): Pdca_RS02445 (WP_085913601.1, 286 aa)
- PurB, Adenylosuccinate lyase (COG0015; EC 4.3.2.2): Pdca_RS02440 (WP_174824300.1, 475 aa), Pdca_RS21525 (WP_085916806.1, 383 aa), Pdca_RS27055 (WP_085910772.1, 452 aa)
- PurH, Phosphoribosylaminoimidazolecarboxamide formyltransferase (AICAR transformylase) (COG0138; EC 2.1.2.3): Pdca_RS28365 (WP_085912674.1, 519 aa)
- PurA, Adenylosuccinate synthase (COG0104; EC 6.3.4.4): Pdca_RS32635 (WP_085914555.1, 424 aa)
- GuaB, IMP dehydrogenase/GMP reductase (COG0516; EC 1.1.1.205): Pdca_RS05315 (WP_085911589.1, 481 aa), Pdca_RS28475 (WP_085912709.1, 374 aa), Pdca_RS28480 (WP_085912656.1, 503 aa)
- GuaA1, GMP synthase, glutamine amidotransferase domain (COG0518; EC 6.3.5.2): Pdca_RS16245 (WP_158092115.1, 240 aa), Pdca_RS28445 (WP_085912661.1, 520 aa)
- GuaA2, GMP synthase, PP-ATPase domain/subunit (COG0519; EC 6.3.5.2): Pdca_RS28445 (WP_085912661.1, 520 aa)
Not found in this genome: PurP (COG1759), PurO (COG3363)

Pathway or system: Purine biosynthesis.
